A KEGG organism pathway
Organism: Leptospira mgodei (Prokaryotes > Bacteria > Spirochaetota > Leptospira)
Derived from the reference map by orthology, which does not show that the pathway is active here.
Only part of this genome's gene assignments is listed here.

[Reaction sequence 1 (genes listed for only part of it)]
Step 1: L-Glutamate => L-Glutamyl-tRNA(Glu). tRNA(Glu) + L-Glutamate + ATP <=> L-Glutamyl-tRNA(Glu) + Diphosphate + AMP (R05578, EC 6.1.1.17). Catalysed by glutamyl-tRNA synthetase: gltX (AB3N62_03180).
Step 2: L-Glutamyl-tRNA(Glu) => (S)-4-Amino-5-oxopentanoate. Reaction R04109.
Step 3: (S)-4-Amino-5-oxopentanoate => 5-Aminolevulinate. Reaction R02272.
Step 4: 5-Aminolevulinate => Porphobilinogen. 2 5-Aminolevulinate <=> Porphobilinogen + 2 H2O (R00036, EC 4.2.1.24). Catalysed by porphobilinogen synthase: hemB (AB3N62_05665).
Step 5: Porphobilinogen => Hydroxymethylbilane. 4 Porphobilinogen + H2O <=> Hydroxymethylbilane + 4 Ammonia (R00084, EC 2.5.1.61). Catalysed by hydroxymethylbilane synthase: hemC (AB3N62_05670).
Step 6: Hydroxymethylbilane => Uroporphyrinogen III. Reaction R03165.
Step 7: Uroporphyrinogen III => Coproporphyrinogen III. Reaction R03197.
Step 8: Coproporphyrinogen III => Protoporphyrinogen IX. Coproporphyrinogen III + 2 S-Adenosyl-L-methionine <=> Protoporphyrinogen IX + 2 CO2 + 2 L-Methionine + 2 5'-Deoxyadenosine (R06895, EC 1.3.98.3). Catalysed by oxygen-independent coproporphyrinogen III oxidase: hemN (AB3N62_05650).
Step 9: Protoporphyrinogen IX => Protoporphyrin. Reaction R03222 or R09489 or R12605.
Step 10: Protoporphyrin => Heme. Protoporphyrin + Fe2+ <=> Heme + 2 H+ (R00310, EC 4.98.1.1). Catalysed by protoporphyrin/coproporphyrin ferrochelatase: hemH (AB3N62_05640).

[Reaction sequence 2 (genes listed for only part of it)]
Step 1: L-Glutamyl-tRNA(Glu) => (S)-4-Amino-5-oxopentanoate. Reaction R04109.
Step 2: (S)-4-Amino-5-oxopentanoate => 5-Aminolevulinate. Reaction R02272.
Step 3: 5-Aminolevulinate => Porphobilinogen. Reaction R00036 (hemB), as in step 4 of reaction sequence 1.
Step 4: Porphobilinogen => Hydroxymethylbilane. Reaction R00084 (hemC), as in step 5 of reaction sequence 1.
Step 5: Hydroxymethylbilane => Uroporphyrinogen III. Reaction R03165.
Step 6: Uroporphyrinogen III => Precorrin 2. 2 S-Adenosyl-L-methionine + Uroporphyrinogen III <=> 2 S-Adenosyl-L-homocysteine + Precorrin 2 (R03194, EC 2.1.1.107). Catalysed by uroporphyrin-III C-methyltransferase / precorrin-2 dehydrogenase / sirohydrochlorin ferrochelatase: cobA (AB3N62_14160); uroporphyrin-III C-methyltransferase: cobA (AB3N62_05715).
Step 7: Precorrin 2 => Sirohydrochlorin. Precorrin 2 + NAD+ <=> Sirohydrochlorin + NADH + H+ (R03947, EC 1.3.1.76). Catalysed by uroporphyrin-III C-methyltransferase / precorrin-2 dehydrogenase / sirohydrochlorin ferrochelatase: cobA.
Step 8: Sirohydrochlorin => Siroheme. Siroheme + 2 H+ <=> Fe2+ + Sirohydrochlorin (R02864, EC 4.99.1.4). Catalysed by uroporphyrin-III C-methyltransferase / precorrin-2 dehydrogenase / sirohydrochlorin ferrochelatase: cobA.

[Further reactions]
  Dimethylbenzimidazole => N1-(5-Phospho-alpha-D-ribosyl)-5,6-dimethylbenzimidazole. Nicotinate D-ribonucleotide + Dimethylbenzimidazole <=> Nicotinate + N1-(5-Phospho-alpha-D-ribosyl)-5,6-dimethylbenzimidazole + H+ (R04148, EC 2.4.2.21). Catalysed by nicotinate-nucleotide--dimethylbenzimidazole phosphoribosyltransferase: cobT (AB3N62_14875).
  Coproporphyrin III => Fe-coproporphyrin III. Fe-coproporphyrin III + 2 H+ <=> Coproporphyrin III + Fe2+ (R11329, EC 4.99.1.9). Catalysed by protoporphyrin/coproporphyrin ferrochelatase: hemH.
  Fe2+ => Fe3+. Oxygen + 4 Fe2+ + 4 H+ <=> 4 Fe3+ + 2 H2O (R00078, EC 1.16.3.1). Catalysed by bacterioferritin: bfr (AB3N62_08760).

Name of this pathway: Porphyrin metabolism - Leptospira mgodei
KEGG pathway lmgo00860
Class: Metabolism > Metabolism of cofactors and vitamins
